Subunit: TCEA2
Organism: Homo sapiens

Predicted complexes listed under this subunit:
TCEA2, BROX [hu.MAP2]
CSTB, TCEA2, BROX [hu.MAP2]